Organism: Glutamicibacter uratoxydans. Proteins placed by automatic annotation (unreviewed entries).

Sub-pathway: 2-hydroxy-3-oxobutyl phosphate from D-ribulose 5-phosphate
Step 1 of 1: 3,4-dihydroxy-2-butanone-4-phosphate synthase (EC 4.1.99.12); GTP cyclohydrolase II (EC 3.5.4.25). Genes: ribBA (AUR04nite_20310, A0A4Y4DMD2)
  D-ribulose 5-phosphate = (2S)-2-hydroxy-3-oxobutyl phosphate + formate + H(+) [RHEA:18457]
  GTP + 4 H2O = 2,5-diamino-6-hydroxy-4-(5-phosphoribosylamino)-pyrimidine + formate + 2 phosphate + 3 H(+) [RHEA:23704]

Sub-pathway: 5-amino-6-(D-ribitylamino)uracil from GTP
Step 2 of 4: diaminohydroxyphosphoribosylaminopyrimidine deaminase (EC 3.5.4.26); 5-amino-6-(5-phosphoribosylamino)uracil reductase (EC 1.1.1.193). Genes: AUR04nite_20330 (A0A4Y4DVR5)
  2,5-diamino-6-hydroxy-4-(5-phosphoribosylamino)-pyrimidine + H2O + H(+) = 5-amino-6-(5-phospho-D-ribosylamino)uracil + NH4(+) [RHEA:21868]
  5-amino-6-(5-phospho-D-ribitylamino)uracil + NADP(+) = 5-amino-6-(5-phospho-D-ribosylamino)uracil + NADPH + H(+) [RHEA:17845]

Sub-pathway: riboflavin from 2-hydroxy-3-oxobutyl phosphate and 5-amino-6-(D-ribitylamino)uracil
Step 1 of 2: 6,7-dimethyl-8-ribityllumazine synthase (EC 2.5.1.78). Genes: ribH (AUR04nite_20300, A0A4Y4DT14)
  (2S)-2-hydroxy-3-oxobutyl phosphate + 5-amino-6-(D-ribitylamino)uracil = 6,7-dimethyl-8-(1-D-ribityl)lumazine + phosphate + 2 H2O + H(+) [RHEA:26152]

Pathway: riboflavin biosynthesis (cofactor biosynthesis) in Glutamicibacter uratoxydans.
